A KEGG organism pathway
Organism: Candidatus Methanospirare jalkutatii (Prokaryotes > Archaea > Methanobacteriota > Methanospirare)
Genes are placed on KEGG's reference pathway by orthology. The organism may not use every step.
Only part of this genome's gene assignments is listed here.

Reactions:
(S)-3-Hydroxybutanoyl-CoA => Acetoacetyl-CoA. (S)-3-Hydroxybutanoyl-CoA + NADP+ <=> Acetoacetyl-CoA + NADPH + H+ (R01976, EC 1.1.1.157). Catalysed by 3-hydroxybutyryl-CoA dehydrogenase: N2V74_00070, N2V74_05780.
Acetoacetyl-CoA => Acetyl-CoA. 2 Acetyl-CoA <=> CoA + Acetoacetyl-CoA (R00238, EC 2.3.1.9). Catalysed by acetyl-CoA C-acetyltransferase: N2V74_05770.

Name of this pathway: Benzoate degradation - Candidatus Methanospirare jalkutatii
KEGG pathway mjk00362
Class: Metabolism > Xenobiotics biodegradation and metabolism
